Pathway: Glycolysis / Gluconeogenesis - Dehalogenimonas sp. WBC-2
KEGG pathway dew00010
Organism: Dehalogenimonas sp. WBC-2 (Prokaryotes > Bacteria > Chloroflexota > Dehalogenimonas)
Genes are placed on KEGG's reference pathway by orthology. The organism may not use every step.
Class: Metabolism > Carbohydrate metabolism

## Glycolysis (Embden-Meyerhof pathway), glucose => pyruvate (module M00001, partly present)
1) alpha-D-Glucose => alpha-D-Glucose 6-phosphate. ATP + alpha-D-Glucose <=> ADP + alpha-D-Glucose 6-phosphate (R01786, EC 2.7.1.2). Catalysed by glucokinase: DGWBC_0219.
2) alpha-D-Glucose 6-phosphate <=> D-Fructose 6-phosphate (R13199, EC 5.3.1.9). Catalysed by glucose/mannose-6-phosphate isomerase: DGWBC_0513.
3) D-Fructose 6-phosphate => D-Fructose 1,6-bisphosphate. ATP + D-Fructose 6-phosphate <=> ADP + D-Fructose 1,6-bisphosphate (R00756, EC 2.7.1.11). Catalysed by 6-phosphofructokinase 1: DGWBC_1192.
4) D-Fructose 1,6-bisphosphate <=> Glycerone phosphate + D-Glyceraldehyde 3-phosphate (R01068, EC 4.1.2.13). Catalysed by fructose 1,6-bisphosphate aldolase/phosphatase: DGWBC_0671.
5) Glycerone phosphate <=> D-Glyceraldehyde 3-phosphate. D-Glyceraldehyde 3-phosphate <=> Glycerone phosphate (R01015, EC 5.3.1.1). Catalysed by triosephosphate isomerase (TIM): DGWBC_0846.
6) D-Glyceraldehyde 3-phosphate <=> 3-Phospho-D-glyceroyl phosphate. D-Glyceraldehyde 3-phosphate + Orthophosphate + NAD+ <=> 3-Phospho-D-glyceroyl phosphate + NADH + H+ (R01061, EC 1.2.1.12). Catalysed by glyceraldehyde 3-phosphate dehydrogenase (phosphorylating): DGWBC_1058.
7) 3-Phospho-D-glyceroyl phosphate <=> 3-Phospho-D-glycerate. Reaction R01512. No gene is listed for this step.
8) 3-Phospho-D-glycerate <=> 2-Phospho-D-glycerate. 2-Phospho-D-glycerate <=> 3-Phospho-D-glycerate (R01518, EC 5.4.2.12). Catalysed by 2,3-bisphosphoglycerate-independent phosphoglycerate mutase: DGWBC_0152, DGWBC_0847.
9) 2-Phospho-D-glycerate <=> Phosphoenolpyruvate. 2-Phospho-D-glycerate <=> Phosphoenolpyruvate + H2O (R00658, EC 4.2.1.11). Catalysed by enolase 1/2/3: DGWBC_1055.
10) Phosphoenolpyruvate => Pyruvate. ATP + Pyruvate <=> ADP + Phosphoenolpyruvate (R00200, EC 2.7.1.40). Catalysed by pyruvate kinase: DGWBC_1164.

## Further reactions
D-Fructose 1,6-bisphosphate => D-Fructose 6-phosphate. D-Fructose 1,6-bisphosphate + H2O <=> D-Fructose 6-phosphate + Orthophosphate (R00762, EC 3.1.3.11). Catalysed by fructose 1,6-bisphosphate aldolase/phosphatase: DGWBC_0671.
Pyruvate <=> Acetyl-CoA. 2 Reduced ferredoxin + Acetyl-CoA + CO2 + 2 H+ <=> 2 Oxidized ferredoxin + Pyruvate + CoA (R01196, EC 1.2.7.1, 1.2.7.11). Catalysed by pyruvate ferredoxin oxidoreductase alpha subunit: DGWBC_1029; pyruvate ferredoxin oxidoreductase beta subunit: DGWBC_1028; pyruvate ferredoxin oxidoreductase delta subunit: DGWBC_1030; pyruvate ferredoxin oxidoreductase gamma subunit: DGWBC_1031; 2-oxoglutarate/2-oxoacid ferredoxin oxidoreductase subunit alpha: DGWBC_1276; 2-oxoglutarate/2-oxoacid ferredoxin oxidoreductase subunit beta: DGWBC_1275.
beta-D-Glucose => beta-D-Glucose 6-phosphate. ATP + beta-D-Glucose <=> ADP + beta-D-Glucose 6-phosphate (R01600, EC 2.7.1.2). Catalysed by glucokinase: DGWBC_0219.
alpha-D-Glucose 6-phosphate <=> beta-D-Glucose 6-phosphate (R02739, EC 5.3.1.9). Catalysed by glucose/mannose-6-phosphate isomerase: DGWBC_0513.
alpha-D-Glucose 6-phosphate <=> beta-D-Fructose 6-phosphate (R02740, EC 5.3.1.9). Catalysed by glucose/mannose-6-phosphate isomerase: DGWBC_0513.
Pyruvate <=> Phosphoenolpyruvate. ATP + Pyruvate + H2O <=> AMP + Phosphoenolpyruvate + Orthophosphate (R00199, EC 2.7.9.2). Catalysed by pyruvate, water dikinase: DGWBC_1038.
Acetyl-CoA => Acetate. ATP + Acetate + CoA <=> ADP + Acetyl-CoA + Orthophosphate (R00229, EC 6.2.1.13). Catalysed by acetate---CoA ligase (ADP-forming): DGWBC_1279.
Acetate => Acetyl-CoA. ATP + Acetate + CoA <=> AMP + Diphosphate + Acetyl-CoA (R00235, EC 6.2.1.1). Catalysed by acetyl-CoA synthetase: DGWBC_0674.

## Modules complete in this genome
Pyruvate oxidation, pyruvate => acetyl-CoA (M00307)
